Arginine and proline metabolism in Desulfotomaculum reducens MI 1
Subsystem of EMBL GEMs Desulfotomaculum reducens MI 1, a genome-scale metabolic model of Desulfotomaculum reducens MI 1. It holds 25 reactions and 24 genes.
The model file names no subsystems; reactions are grouped by the subsystem or pathway that their identifiers have in BiGG, VMH, KEGG or MetaCyc, so a group may be only a fragment of its pathway.

- 4-Aminobutanoate + 2-Oxoglutarate => L-Glutamate + Succinic semialdehyde in the cytosol. 4-aminobutyrate transaminase (EC 2.6.1.19), encoded by WP_011878475.1.
- Acetyl-CoA + L-Glutamate => N-Acetyl-L-glutamate + CoA + H+ in the cytosol. N-acetylglutamate synthase (EC 2.3.1.1), encoded by WP_011876659.1 or WP_011879195.1.
- N-Acetyl-L-glutamate + ATP => N-Acetyl-L-glutamyl 5-phosphate + ADP in the cytosol. Acetylglutamate kinase (EC 2.7.2.8), encoded by WP_011876660.1.
- N-Acetyl-L-glutamate 5-semialdehyde + NADP+ + Phosphate <=> N-Acetyl-L-glutamyl 5-phosphate + H+ + NADPH in the cytosol. N-acetyl-g-glutamyl-phosphate reductase (EC 1.2.1.38), encoded by WP_011876658.1.
- N2-Acetyl-L-ornithine + 2-Oxoglutarate <=> N-Acetyl-L-glutamate 5-semialdehyde + L-Glutamate in the cytosol. Acetylornithine transaminase (EC 2.6.1.11), encoded by WP_011876661.1.
- ATP + L-Glutamate => ADP + L-Glutamate 5-phosphate in the cytosol. Glutamate 5-kinase (EC 2.7.2.11), encoded by WP_011877530.1.
- L-Glutamate 5-phosphate + H+ + NADPH => L-Glutamate 5-semialdehyde + NADP+ + Phosphate in the cytosol. Glutamate-5-semialdehyde dehydrogenase (EC 1.2.1.41), encoded by WP_011877529.1.
- L-Glutamate 5-semialdehyde => 1-Pyrroline-5-carboxylate + H+ + H2O in the cytosol. L-glutamate 5-semialdehyde dehydratase (spontaneous), spontaneous (no gene).
- 1-Pyrroline-5-carboxylate + 2 H2O + NAD+ => L-Glutamate + H+ + NADH in the cytosol. 1-pyrroline-5-carboxylate dehydrogenase (EC 1.5.1.12), encoded by WP_011878070.1.
- 1-Pyrroline-5-carboxylate + 2 H+ + NADPH => NADP+ + L-Proline in the cytosol. Pyrroline-5-carboxylate reductase (EC 1.5.1.2), encoded by WP_011877528.1.
- S-Adenosyl-L-methionine + H+ => S-Adenosylmethioninamine + CO2 in the cytosol. Adenosylmethionine decarboxylase (EC 4.1.1.50), encoded by WP_011878517.1.
- S-Adenosylmethioninamine + Putrescine => 5-Methylthioadenosine + H+ + Spermidine in the cytosol. Spermidine synthase (EC 2.5.1.16), encoded by WP_011876871.1.
- 5-Methylthioadenosine + Phosphate => Adenine + 5-Methylthio-5-deoxy-D-ribose 1-phosphate in the cytosol. 5  methylthioadenosine phosphorylase (EC 2.4.2.28), encoded by WP_011878388.1.
- 5-Methylthio-5-deoxy-D-ribose 1-phosphate <=> 5-Methylthio-5-deoxy-D-ribulose 1-phosphate in the cytosol. 5-methylthioribose-1-phosphate isomerase (EC 5.3.1.23), encoded by WP_011878387.1.
- 5-Methylthio-5-deoxy-D-ribulose 1-phosphate => H2O + 2,3-diketo-5-methylthio-1-phosphopentane in the cytosol. 5-Methylthio-5-deoxy-D-ribulose 1-phosphate dehydratase (EC 4.2.1.109), no gene assigned.
- 3 H2O + 2 NAD+ + 2,3-diketo-5-methylthio-1-phosphopentane => Formate + 4 H+ + 2 NADH + Phosphate + 2-keto-4-methylthiobutyrate in the cytosol. 2,3-diketo-5-methylthio-1-phosphopentane degradation reaction, no gene assigned.
- 2 ATP + L-Glutamine + H2O + Bicarbonate => 2 ADP + Carbamoyl phosphate + L-Glutamate + 2 H+ + Phosphate in the cytosol. Carbamoyl-phosphate synthase (glutamine-hydrolysing) (EC 6.3.5.5), encoded by (WP_011878025.1 and WP_011878026.1) or (WP_011878025.1 and WP_011878547.1).
- Carbamoyl phosphate + Ornithine <=> L-Citrulline + H+ + Phosphate in the cytosol. Ornithine carbamoyltransferase (EC 2.1.3.3), encoded by WP_011876663.1.
- L-Aspartate + ATP + L-Citrulline => AMP + N(omega)-(L-Arginino)succinate + H+ + Diphosphate in the cytosol. Argininosuccinate synthase (EC 6.3.4.5), encoded by WP_011876664.1.
- N(omega)-(L-Arginino)succinate <=> L-Arginine + Fumarate in the cytosol. Argininosuccinate lyase (EC 4.3.2.1), encoded by WP_011876665.1.
- L-Arginine + H+ => Agmatine + CO2 in the cytosol. Arginine decarboxylase (EC 4.1.1.19), encoded by WP_011876870.1 or WP_011878152.1.
- Agmatine + H2O => Putrescine + Urea in the cytosol. Agmatinase (EC 3.5.3.11), encoded by WP_011876872.1.
- 2-Oxoglutarate + Putrescine => 4-Aminobutanal + L-Glutamate in the cytosol. Putrescine Transaminase (EC 2.6.1.82), encoded by WP_041274919.1.
- H+ + Ornithine => CO2 + Putrescine in the cytosol. Ornithine Decarboxylase (EC 4.1.1.17), encoded by WP_011878152.1.
- 2-Oxoglutarate + Ornithine => L-Glutamate + L-Glutamate 5-semialdehyde in the cytosol. Ornithine transaminase (EC 2.6.1.13), encoded by WP_041274919.1.

Genes: WP_011878475.1, WP_011876660.1, WP_011876659.1, WP_011879195.1, WP_011876661.1, WP_011878517.1, WP_011876872.1, WP_011876658.1, WP_011876870.1, WP_011878152.1, WP_011876665.1, WP_011876664.1, WP_011878025.1, WP_011878026.1, WP_011878547.1, WP_011877529.1, WP_011877530.1, WP_011878388.1, WP_011878387.1, WP_011876663.1, WP_041274919.1, WP_011878070.1, WP_011877528.1, WP_011876871.1